MapMan bin: Protein biosynthesis > ribosome biogenesis > rRNA biosynthesis > post-transcriptional rRNA modification > methylation
Species: Solanum lycopersicum
Database: MapMan bin assignment (PLAZA 5.0)
Identifier: 17.1.1.2.1
Parent bin: Protein biosynthesis > ribosome biogenesis > rRNA biosynthesis > post-transcriptional rRNA modification
Child terms with annotated genes: Protein biosynthesis > ribosome biogenesis > rRNA biosynthesis > post-transcriptional rRNA modification > methylation > rRNA adenosine dimethylase (DIM1A) (1); Protein biosynthesis > ribosome biogenesis > rRNA biosynthesis > post-transcriptional rRNA modification > methylation > rRNA adenosine dimethylase (DIM1B) (1); Protein biosynthesis > ribosome biogenesis > rRNA biosynthesis > post-transcriptional rRNA modification > methylation > rRNA adenosine dimethylase (PFC) (1); Protein biosynthesis > ribosome biogenesis > rRNA biosynthesis > post-transcriptional rRNA modification > methylation > rRNA guanosine methyltransferase (RID2/Bud23/WBSCR22) (1); Protein biosynthesis > ribosome biogenesis > rRNA biosynthesis > post-transcriptional rRNA modification > methylation > C/D small nucleolar ribonucleoprotein (snoRNP) rRNA methylation complex (6)

Protein biosynthesis > ribosome biogenesis > rRNA biosynthesis > post-transcriptional rRNA modification > methylation > rRNA adenosine dimethylase (DIM1A) (1):
- LOC101247757 (ribosomal RNA small subunit methyltransferase)

Protein biosynthesis > ribosome biogenesis > rRNA biosynthesis > post-transcriptional rRNA modification > methylation > rRNA adenosine dimethylase (DIM1B) (1):
LOC101260604

Protein biosynthesis > ribosome biogenesis > rRNA biosynthesis > post-transcriptional rRNA modification > methylation > rRNA adenosine dimethylase (PFC) (1):
LOC101258502

Protein biosynthesis > ribosome biogenesis > rRNA biosynthesis > post-transcriptional rRNA modification > methylation > rRNA guanosine methyltransferase (RID2/Bud23/WBSCR22) (1):
LOC101247928

Protein biosynthesis > ribosome biogenesis > rRNA biosynthesis > post-transcriptional rRNA modification > methylation > C/D small nucleolar ribonucleoprotein (snoRNP) rRNA methylation complex (6):
LOC101250547 LOC101251819 LOC101255995 LOC101261490 LOC101263757 Solyc09g011420.3
